# RNA processing > pre-mRNA splicing > U6-associated LSm accessory ribonucleoprotein complex > component LSm7

Organism: Oryza sativa ssp. japonica
Source: MapMan bin assignment (PLAZA 5.0)

Genes assigned to this bin (1):
- LOC4344803 (sm-like protein LSM7)

Identifier: 16.2.3.7
Parent bin: RNA processing > pre-mRNA splicing > U6-associated LSm accessory ribonucleoprotein complex
